Riboflavin metabolism in unclassified Cloacibacillus (metagenomic species pangenome msp_0846)
Subsystem of Gut microbiome atlas model msp_0846, a genome-scale metabolic model of unclassified Cloacibacillus (metagenomic species pangenome msp_0846). It holds 6 reactions.
The model file names no subsystems; reactions are grouped by the subsystem or pathway that their identifiers have in BiGG, VMH, KEGG or MetaCyc, so a group may be only a fragment of its pathway.

1. GTP 7,8-8,9-dihydrolase (pyrophosphate-forming) (rxn00300), EC 3.5.4.25
   3 H2O + GTP -> PPi + Formate + H+ + 2,5-Diamino-6-(5'-phosphoribosylamino)-4-pyrimidineone  (cytosol)

2. ATP:riboflavin 5'-phosphotransferase (rxn00392), EC 2.7.1.26
   ATP + Riboflavin -> ADP + FMN  (cytosol)

3. ATP:FMN adenylyltransferase (rxn00122), EC 2.7.7.2
   ATP + FMN -> PPi + FAD  (cytosol)

4. pyrimidine phosphatase (rxn05039), EC 3.1.3.-
   H2O + 5-Amino-6--5-phosphoribitylaminouracil -> Phosphate + H+ + 4--1-D-Ribitylamino-5-aminouracil  (cytosol)

5. 6,7-Dimethyl-8-(1-D-ribityl)lumazine:6,7-dimethyl-8-(1-D-ribityl) (rxn03080), EC 2.5.1.9
   4--1-D-Ribitylamino-5-aminouracil + 3-4-dihydroxy-2-butanone4-phosphate <-> 2 H2O + Phosphate + H+ + 6-7-Dimethyl-8--1-D-ribityllumazine  (cytosol)

6. 3,4-Dihydroxy-2-butanone 4-phosphate synthase (rxn05040), EC 4.1.99.12
   D-Ribulose5-phosphate -> Formate + H+ + 3-4-dihydroxy-2-butanone4-phosphate  (cytosol)